Organism: Kluyvera georgiana ATCC 51603. Proteins placed by automatic annotation (unreviewed entries).

Sub-pathway: pyridoxine 5'-phosphate from D-erythrose 4-phosphate
Step 1 of 5: erythrose-4-phosphate dehydrogenase (EC 1.2.1.72). Genes: epd (M989_00911, A0A1B7K637)
  D-erythrose 4-phosphate + NAD(+) + H2O = 4-phospho-D-erythronate + NADH + 2 H(+) [RHEA:12056]
Step 2 of 5: 4-phosphoerythronate dehydrogenase (EC 1.1.1.290). Genes: pdxB (M989_01458, A0A1B7K3Q9)
  4-phospho-D-erythronate + NAD(+) = (R)-3-hydroxy-2-oxo-4-phosphooxybutanoate + NADH + H(+) [RHEA:18829]
Step 3 of 5: phosphoserine transaminase (EC 2.6.1.52). Genes: serC (M989_04305, A0A1B7JD97)
  4-(phosphooxy)-L-threonine + 2-oxoglutarate = (R)-3-hydroxy-2-oxo-4-phosphooxybutanoate + L-glutamate [RHEA:16573]
  O-phospho-L-serine + 2-oxoglutarate = 3-phosphooxypyruvate + L-glutamate [RHEA:14329]
Step 4 of 5: 4-hydroxythreonine-4-phosphate dehydrogenase (EC 1.1.1.262). Genes: pdxA (M989_03475, A0A1B7JMY6)
  4-(phosphooxy)-L-threonine + NAD(+) = 3-amino-2-oxopropyl phosphate + CO2 + NADH [RHEA:32275]
Step 5 of 5: pyridoxine 5'-phosphate synthase (EC 2.6.99.2). Genes: pdxJ (M989_01261, A0A1B7K4M1)
  3-amino-2-oxopropyl phosphate + 1-deoxy-D-xylulose 5-phosphate = pyridoxine 5'-phosphate + phosphate + 2 H2O + H(+) [RHEA:15265]

Pathway: pyridoxine 5'-phosphate biosynthesis (cofactor biosynthesis) in Kluyvera georgiana ATCC 51603.
